754.3 (emmamglass/PATHGENN): Citrate cycle (TCA cycle)
Organism: Pasteurella dagmatis
12 reactions and 17 genes.
The model file names no subsystems; reactions are grouped by the subsystem or pathway that their identifiers have in BiGG, VMH, KEGG or MetaCyc, so a group may be only a fragment of its pathway.
Gene identifiers with a prefix, such as caba:SBC2_75270, appear to be sequence matches in KEGG and can belong to other species.

1. Complex_II, EC 1.3.5.1
   Succinate + Q <=> QH2 + Fumarate  (cytosol)
   Genes: pdag:4362423_01151 or caba:SBC2_75270 or pdag:4362423_01149 or hpr:PARA_05120 or pdag:4362423_01152 or lhk:LHK_02418 or pdag:4362423_01150

2. Fumarate Hydratase, EC 4.2.1.2
   L-Malate <=> H2O + Fumarate  (cytosol)
   Genes: ccv:CCV52592_0433 or pdag:4362423_01106

3. Malate Dehydrogenase (Nad), EC 1.1.1.299, 1.1.1.37
   NAD + L-Malate <=> NADH + Oxaloacetate + H+  (cytosol)
   Genes: pdag:4362423_00924

4. Citrate Synthase, EC 2.3.3.1, 2.3.3.16, 2.3.3.3
   H2O + Acetyl-CoA + Oxaloacetate => Citrate + CoA + H+  (cytosol)
   Genes: pdag:4362423_00901

5. Aconitate Hydratase, EC 4.2.1.3, 4.2.1.4
   Citrate <=> H2O + cis-Aconitate  (cytosol)
   Genes: pdag:4362423_01146

6. Aconitate Hydratase, Cytoplasmic, Putative / Citrate Hydro-Lyase/Aconitase, Putative, EC 4.2.1.3
   cis-Aconitate + H2O <=> Isocitrate  (cytosol)
   Genes: pdag:4362423_01146

7. Isocitrate:Nadp+ Oxidoreductase, EC 1.1.1.42
   Isocitrate + NADP <=> NADPH + H+ + Oxalosuccinate  (cytosol)
   Genes: pdag:4362423_01687

8. IDH (ambiguous), EC 1.1.1.42, 4.1.1.-
   Oxalosuccinate + H+ => CO2 + 2-Oxoglutarate  (cytosol)
   Genes: pdag:4362423_01687

9. 2-Oxoglutarate Dehydrogenase E1 Component, Putative / Oxoglutarate Decarboxylase, Putative / Alpha-Ketoglutaric Dehydrogenase, Putative, EC 1.2.4.2
   TPP + 2-Oxoglutarate + H+ => 3-Carboxy-1-hydroxypropyl-ThPP + CO2  (cytosol)
   Genes: pdag:4362423_00900

10. 2-oxoglutarate dehydrogenase E1 component, putative / oxoglutarate decarboxylase, putative / alpha-ketoglutaric dehydrogenase, putative, EC 1.2.4.2
   Enzyme N6-(lipoyl)lysine + 3-Carboxy-1-hydroxypropyl-ThPP <=> S-Succinyldihydrolipoamide-E + TPP  (cytosol)
   Genes: pdag:4362423_00900

11. 2-oxoacid dehydrogenase family protein, EC 2.3.1.61
   Dihydrolipoamide-E + Succinyl-CoA <=> S-Succinyldihydrolipoamide-E + CoA  (cytosol)
   Genes: pdag:4362423_00899

12. Succinate Thiokinase, EC 6.2.1.5
   ATP + CoA + Succinate <=> ADP + Phosphate + Succinyl-CoA  (cytosol)
   Genes: pdag:4362423_00897 or pdag:4362423_00898

Genes: pdag:4362423_01687, pdag:4362423_00900, pdag:4362423_00899, pdag:4362423_01151, caba:SBC2_75270, pdag:4362423_01149, hpr:PARA_05120, pdag:4362423_01152, lhk:LHK_02418, pdag:4362423_01150, ccv:CCV52592_0433, pdag:4362423_01106, pdag:4362423_00901, pdag:4362423_00924, pdag:4362423_01146, pdag:4362423_00897, pdag:4362423_00898